Organism: Homo sapiens

Predicted complexes listed under this subunit:
SLCO1B3, [this subunit] [hu.MAP3]

Subunit: SLCO1B1